# RNA polymerase - Trueperella bernardiae
KEGG pathway tber03020
Organism: Trueperella bernardiae (Prokaryotes > Bacteria > Actinomycetota > Trueperella)
Genes are placed on KEGG's reference pathway by orthology. The organism may not use every step.
Only part of this genome's gene assignments is listed here.
Class: Genetic Information Processing > Transcription

Genes
rpoC (QPC17_01910): DNA-directed RNA polymerase subunit beta' [K03046; EC 2.7.7.6]
rpoZ (QPC17_04250): DNA-directed RNA polymerase subunit omega [K03060; EC 2.7.7.6]
